A KEGG organism pathway
Organism: Sediminicola sp. YIK13 (Prokaryotes > Bacteria > Bacteroidota > Sediminicola)
Genes are placed on KEGG's reference pathway by orthology. The organism may not use every step.

[Genes]
- SB49_12585: recombinase RecJ [K07462; EC 3.1.-.-]
- SB49_13480: single-stranded DNA-binding protein [K03111]
- SB49_10550: single-stranded DNA-binding protein [K03111]
- SB49_06605: DNA recombination protein RecF [K03629]
- SB49_13120: DNA recombination protein RecO [K03584]
- SB49_01180: recombinase RecR [K06187]
- SB49_11690: recombinase RecA [K03553]
- SB49_14605: DNA polymerase I [K02335; EC 2.7.7.7]
- SB49_14730: ATP-dependent DNA helicase RuvA [K03550]
- SB49_14705: ATP-dependent DNA helicase RuvB [K03551; EC 5.6.2.4]
- SB49_10290: crossover junction endodeoxyribonuclease RuvC [K01159; EC 3.1.21.10]
- SB49_03505: ATP-dependent DNA helicase [K03655; EC 5.6.2.4]
- SB49_10165: DNA polymerase III subunit alpha [K02337; EC 2.7.7.7]
- SB49_02570: DNA polymerase III subunit beta [K02338; EC 2.7.7.7]
- SB49_02010: DNA polymerase III subunit gamma/tau [K02343; EC 2.7.7.7]
- SB49_03570: DNA polymerase III subunit delta [K02340; EC 2.7.7.7]
- SB49_12055: DNA polymerase III subunit delta' [K02341; EC 2.7.7.7]
- SB49_02605: DNA polymerase III subunit epsilon [K02342; EC 2.7.7.7]
- SB49_08280: DNA polymerase III subunit epsilon [K02342; EC 2.7.7.7]
- SB49_05300: exonuclease [K02342; EC 2.7.7.7]
- SB49_01190: DNA polymerase III subunit epsilon [K02342; EC 2.7.7.7]
- SB49_05630: primosomal protein N' [K04066; EC 5.6.2.4]

This pathway is Homologous recombination - Sediminicola sp. YIK13.
KEGG pathway syi03440
Class: Genetic Information Processing > Replication and repair
